Pathway: Penicillin and cephalosporin biosynthesis - Solitalea canadensis
KEGG pathway scn00311
Organism: Solitalea canadensis (Prokaryotes > Bacteria > Bacteroidota > Solitalea)
Genes are placed on KEGG's reference pathway by orthology. The organism may not use every step.
Class: Metabolism > Biosynthesis of other secondary metabolites

[Reactions]
* Penicillin => 6-Aminopenicillanate. Penicillin + H2O <=> Carboxylate + 6-Aminopenicillanate (R02170, EC 3.5.1.11). Catalysed by penicillin G amidase: Solca_0431.
* Penicillin => Penicilloic acid. Penicillin + H2O <=> Penicilloic acid (R06363, EC 3.5.2.6). Catalysed by beta-lactamase class A: Solca_0574.
